One subsystem of EMBL GEMs Nocardioides exalbidus DSM 22017, a genome-scale metabolic model of Nocardioides exalbidus DSM 22017: 8 reactions and 1 gene.
The model file names no subsystems; reactions are grouped by the subsystem or pathway that their identifiers have in BiGG, VMH, KEGG or MetaCyc, so a group may be only a fragment of its pathway.

reaction | equation | compartment | EC | gene rule | PMID
3 Hydroxyacyl ACPCoA Transacylase | (R)-3-Hydroxydecanoyl-[acyl-carrier protein] + CoA <-> Acyl carrier protein + (R)-Hydroxydecanoyl-CoA | cytosol | - | - | -
3 Hydroxyacyl ACPCoA Transacylase | (R)-3-Hydroxydodecanoyl-[acyl-carrier protein] + CoA <-> Acyl carrier protein + (R)-3-Hydroxydodecanoyl-CoA | cytosol | - | - | -
3 Hydroxyacyl ACPCoA Transacylase | (R)-3-Hydroxytetradecanoyl-[acyl-carrier protein] + CoA <-> Acyl carrier protein + (R)-3-hydroxytetradecanoyl-coa | cytosol | - | - | -
3 Hydroxyacyl ACPCoA Transacylase | (R)-3-Hydroxyoctanoyl-[acyl-carrier protein] + CoA <-> Acyl carrier protein + (R)-Hydroxyoctanoyl-CoA | cytosol | - | - | -
3R  3 Hydroxyacyl CoANADP oxidoreductase | 3-Oxooctanoyl-CoA + H+ + NADPH <-> NADP+ + (R)-Hydroxyoctanoyl-CoA | cytosol | 1.1.1.36 | WP_090970746.1 | -
3R  3 Hydroxyacyl CoANADP oxidoreductase | 3-Oxotetradecanoyl-CoA + H+ + NADPH <-> NADP+ + (R)-3-hydroxytetradecanoyl-coa | cytosol | 1.1.1.36 | WP_090970746.1 | -
R  Hydroxyacyl CoANADP oxidoreductase | 3-Oxododecanoyl-CoA + H+ + NADPH <-> NADP+ + (R)-3-Hydroxydodecanoyl-CoA | cytosol | - | WP_090970746.1 | -
3R  3 Hydroxyacyl CoANADP oxidoreductase | 3-Oxodecanoyl-CoA + H+ + NADPH <-> NADP+ + (R)-Hydroxydecanoyl-CoA | cytosol | 1.1.1.36 | WP_090970746.1 | -

Subsystem: PHAs Metabolism